Organism: Dioscorea dumetorum
Source: MapMan bin assignment (PLAZA 5.0)

Component (2):
DDU059G0421, DDU036G0013

Component (1):
DDU002G0320

MapMan bin: External stimuli response > symbiont > symbiosis signalling pathway > CCaMK-IPD3 kinase complex
Identifier: 26.10.1.5
Parent bin: External stimuli response > symbiont > symbiosis signalling pathway
Child terms with annotated genes: External stimuli response > symbiont > symbiosis signalling pathway > CCaMK-IPD3 kinase complex > component CCaMK (2); External stimuli response > symbiont > symbiosis signalling pathway > CCaMK-IPD3 kinase complex > component IPD3/CYCLOPS (1)
